Pinene, camphor and geraniol degradation - Prauserella marina
KEGG pathway pmad00907
Organism: Prauserella marina (Prokaryotes > Bacteria > Actinomycetota > Prauserella)
Projected from a reference pathway through KEGG orthologs, so not all of it need apply to this organism.
Class: Metabolism > Metabolism of terpenoids and polyketides

## Reactions
3-Hydroxy-3-(4-methylpent-3-en-1-yl)glutaryl-CoA => 7-Methyl-3-oxo-6-octenoyl-CoA. 3-Hydroxy-3-(4-methylpent-3-en-1-yl)glutaryl-CoA <=> 7-Methyl-3-oxo-6-octenoyl-CoA + Acetate (R08090, EC 4.1.3.4). Catalysed by hydroxymethylglutaryl-CoA lyase: BAY61_03785, BAY61_12990, BAY61_22630.
7-Methyl-3-oxo-6-octenoyl-CoA => 5-Methylhex-4-enoyl-CoA. 7-Methyl-3-oxo-6-octenoyl-CoA + CoA <=> 5-Methylhex-4-enoyl-CoA + Acetyl-CoA (R08091, EC 2.3.1.16). Catalysed by acetyl-CoA acyltransferase: BAY61_10980, BAY61_11285, BAY61_16240, BAY61_24710, BAY61_27275.
(2E)-5-Methylhexa-2,4-dienoyl-CoA => 3-Hydroxy-5-methylhex-4-enoyl-CoA. (2E)-5-Methylhexa-2,4-dienoyl-CoA + H2O <=> 3-Hydroxy-5-methylhex-4-enoyl-CoA (R08093, EC 4.2.1.17). Catalysed by enoyl-CoA hydratase: BAY61_15235, BAY61_18650, BAY61_24310; 3-hydroxyacyl-CoA dehydrogenase / enoyl-CoA hydratase / 3-hydroxybutyryl-CoA epimerase: BAY61_25775.
3-Hydroxy-5-methylhex-4-enoyl-CoA => 5-Methyl-3-oxo-4-hexenoyl-CoA. 3-Hydroxy-5-methylhex-4-enoyl-CoA + NAD+ <=> 5-Methyl-3-oxo-4-hexenoyl-CoA + NADH + H+ (R08094, EC 1.1.1.35). Catalysed by 3-hydroxyacyl-CoA dehydrogenase / enoyl-CoA hydratase / 3-hydroxybutyryl-CoA epimerase: BAY61_25775.
5-Methyl-3-oxo-4-hexenoyl-CoA => 3-Methylcrotonyl-CoA. 5-Methyl-3-oxo-4-hexenoyl-CoA + CoA <=> 3-Methylcrotonyl-CoA + Acetyl-CoA (R08095, EC 2.3.1.16). Catalysed by acetyl-CoA acyltransferase: BAY61_10980, BAY61_11285, BAY61_16240, BAY61_24710, BAY61_27275.
cis-2-Methyl-5-isopropylhexa-2,5-dienoyl-CoA => 3-Hydroxy-2,6-dimethyl-5-methylene-heptanoyl-CoA. cis-2-Methyl-5-isopropylhexa-2,5-dienoyl-CoA + H2O <=> 3-Hydroxy-2,6-dimethyl-5-methylene-heptanoyl-CoA (R06411, EC 4.2.1.17). Catalysed by enoyl-CoA hydratase: BAY61_15235, BAY61_18650, BAY61_24310; 3-hydroxyacyl-CoA dehydrogenase / enoyl-CoA hydratase / 3-hydroxybutyryl-CoA epimerase: BAY61_25775.
trans-2-Methyl-5-isopropylhexa-2,5-dienoyl-CoA => 3-Hydroxy-2,6-dimethyl-5-methylene-heptanoyl-CoA. trans-2-Methyl-5-isopropylhexa-2,5-dienoyl-CoA + H2O <=> 3-Hydroxy-2,6-dimethyl-5-methylene-heptanoyl-CoA (R06412, EC 4.2.1.17). Catalysed by enoyl-CoA hydratase: BAY61_15235, BAY61_18650, BAY61_24310; 3-hydroxyacyl-CoA dehydrogenase / enoyl-CoA hydratase / 3-hydroxybutyryl-CoA epimerase: BAY61_25775.
Links (R)-(+)-Citronellal and Citronellate. (R)-(+)-Citronellal + NAD+ + H2O <=> Citronellate + NADH + H+ (R08087, EC 1.2.1.-). Catalysed by citronellol/citronellal dehydrogenase: BAY61_19510.
Links (S)-(-)-Citronellal and Citronellate. (S)-(-)-Citronellal + NAD+ + H2O <=> Citronellate + NADH + H+ (R08096, EC 1.2.1.-). Catalysed by citronellol/citronellal dehydrogenase: BAY61_19510.
Links beta-Citronellol and (R)-(+)-Citronellal. beta-Citronellol + NAD+ <=> (R)-(+)-Citronellal + NADH + H+ (R10125, EC 1.1.1.-). Catalysed by citronellol/citronellal dehydrogenase: BAY61_19510.
Links (-)-Citronellol and (S)-(-)-Citronellal. (-)-Citronellol + NAD+ <=> (S)-(-)-Citronellal + NADH + H+ (R10126, EC 1.1.1.-). Catalysed by citronellol/citronellal dehydrogenase: BAY61_19510.
